Organism: Saccharomyces cerevisiae

Inferred computationally, by protein orthology, from the curated human pathway; names of forms and residue numbers follow that pathway's proteins.

Steps, following the curated links (steps without a link are placed after those that make their inputs):

1. MPST transfers sulfur atom from 3MPYR to HSO3- to form S2O3(2-) and PYR
Inputs: 3MPYR + HSO3-
Outputs: Pyruvate + S2O3(2-)
Location: mitochondrial matrix
Catalyst: TUM1, sulfurtransferase activity (EC 2.8.1)
Where:
  3MPYR = 3-mercaptopyruvate
  HSO3- = hydrogensulfite
  S2O3(2-) = trioxidosulfanidosulfate(1-)
PMID: 21527544, 20191298, 18855522, 19605461, 23698001, 21937432
Followed by: step 2

2. TST transfers sulfur from S2O3(2-) to HCN to form HSCN
Inputs: S2O3(2-) [mitochondrial matrix] + HCN [mitochondrial matrix]
Outputs: HSCN [mitochondrial matrix] + SO3(2-) [mitochondrial matrix] + 2 H+ [peroxisomal matrix]
Catalyst: TUM1 [mitochondrial matrix], thiosulfate-cyanide sulfurtransferase activity (EC 2.8.1.1)
Where:
  HCN = hydrogen cyanide
  HSCN = thiocyanate
  SO3(2-) = sulfite
PMID: 26140275, 3526995, 9070219, 21285466, 18872649, 19625201

3. Excess cysteine yields lanthionine and H2S
Inputs: 2 L-Cys
Outputs: H+ + L-Lanthionine + H2S
Location: cytosol
Catalyst: PXLP-K212-CTH tetramer, carbon-sulfur lyase activity (EC 4.4)
Activators (+): L-Cys
Where:
  L-Cys = L-cysteine zwitterion
  L-Lanthionine = L-lanthionine dizwitterion
  H2S = hydrosulfide
  PXLP-K212-CTH tetramer = complex of 4 PXLP-K212-CTH (CYS3)
  PXLP-K212-CTH (CYS3): with N6-pyridoxal phosphate-L-lysine at 212
PMID: 10212249, 19261609
Follows, from another pathway: PXLP-K212-CTH cleaves L-Cystathionine

4. Homocysteine is degraded to oxobutanoate and H2S
Inputs: HCYS + H2O
Outputs: H+ + 2OBUTA + NH4+ + H2S
Location: cytosol
Catalyst: PXLP-K212-CTH tetramer, homocysteine desulfhydrase activity (EC 4.4.1.2)
Where:
  HCYS = L-homocysteine zwitterion
  2OBUTA = 2-oxobutanoate
PMID: 10212249, 19261609
Follows, from another pathway: AHCY:NAD+ tetramer hydrolyses AdoHcy

5. Excess homocysteine yields homolanthionine and H2S
Inputs: 2 HCYS
Outputs: H+ + HLAN + H2S
Location: cytosol
Catalyst: PXLP-K212-CTH tetramer, carbon-sulfur lyase activity (EC 4.4)
Activators (+): HCYS
Where:
  HLAN = L-homolanthionine dizwitterion
PMID: 10212249, 19261609
Follows, from another pathway: AHCY:NAD+ tetramer hydrolyses AdoHcy

6. Cysteine is degraded to pyruvate and H2S
Inputs: L-Cys + H2O
Outputs: H+ + Pyruvate + NH4+ + H2S
Location: cytosol
Catalyst: PXLP-K212-CTH tetramer, carbon-sulfur lyase activity (EC 4.4)
PMID: 10212249, 19261609
Follows, from another pathway: PXLP-K212-CTH cleaves L-Cystathionine

7. MPST transfers sulfur atom from 3MPYR to form CysS248-MPST
Inputs: TUM1 + 3MPYR
Outputs: Pyruvate + TUM1 {L-cysteine persulfide at 248}
Location: mitochondrial matrix
Catalyst: TUM1, sulfurtransferase activity (EC 2.8.1)
PMID: 28874874, 29055825, 24055470, 23646934, 27484215, 25267801, 26437775, 23413359

8. MPST transfers sulfur from sulfanegen to HCN to form HSCN
Inputs: sulfanegen + 2 HCN
Outputs: 2 Pyruvate + 2 HSCN
Location: mitochondrial matrix
Catalyst: TUM1, sulfurtransferase activity (EC 2.8.1)
Where:
  sulfanegen = sulfanegen [Guide to Pharmacology:9830]
PMID: 26140275, 20705081, 27308865, 3526995, 22392971, 12871026, 21285466

9. MPST transfers sulfur from 3MPYR to HCN to form HSCN
Inputs: HCN + 3MPYR
Outputs: Pyruvate + HSCN
Location: mitochondrial matrix
Catalyst: TUM1, sulfurtransferase activity (EC 2.8.1)
PMID: 26140275, 20705081, 10506943, 28412453, 3526995, 22392971, 21285466, 18872649, 19625201

Genes (sub-pathways included) (3): CYS3, DIC1, TUM1

Pathway: Degradation of cysteine and homocysteine
Reactome R-SCE-1614558; GO: sulfur amino acid catabolic process (GO:0000098)

Parent pathway: Sulfur amino acid metabolism
Child pathways:
- Sulfide oxidation to sulfate

PMID: 20162368